MapMan bin: Protein biosynthesis > mRNA quality control > NMD Nonsense-Mediated Decay > eRF1-eRF3 aberrant mRNA detection complex > component eRF1
Species: Musa acuminata
Database: MapMan bin assignment (PLAZA 5.0)
Identifier: 17.3.2.1.1
Parent bin: Protein biosynthesis > mRNA quality control > NMD Nonsense-Mediated Decay > eRF1-eRF3 aberrant mRNA detection complex

Genes assigned to this bin (5):
Ma06_g11490, Ma11_g05690, Ma10_g19530, Ma08_g09650, Ma10_g25530
